Organism: Utricularia gibba
Source: PlantRegMap (part 1 of 2)
Method: promoter scan with the factor's binding motif, no further support

Genes with the motif in their promoter (2287):
Scf00689.g20818 ctg53402.g28350 Scf00102.g8577 Scf00008.g1352 Scf00006.g1102 Scf00661.g20572 Scf00079.g7269 Scf04111.g26368 Scf00118.g9383 Scf01158.g23990 Scf00591.g19846 Scf00034.g4107 Scf00028.g3543 Scf00206.g12554 Scf00297.g14958 Scf00089.g7868 Scf00020.g2815 Scf00350.g16042 ctg41382.g28116 Scf00480.g18330 Scf00175.g11542 Scf00425.g17448 Scf00078.g7242 Scf01035.g23384 Scf00390.g16812
Scf00023.g3131 Scf00007.g1330 Scf00062.g6325 Scf00027.g3510 Scf00065.g6527 Scf00715.g21081 Scf00045.g5089 Scf02154.g25690 Scf00054.g5755 Scf00457.g18005 Scf00213.g12764 Scf00045.g5069 Scf00007.g1325 Scf00657.g20540 Scf00392.g16853 Scf00193.g12101 Scf00794.g21812 Scf00008.g1349 Scf00390.g16824 Scf00124.g9657 Scf00033.g4062 Scf00001.g341 Scf04696.g26537 Scf00163.g11162 Scf00094.g8128
Scf00185.g11821 Scf00498.g18645 Scf00364.g16330 Scf00144.g10418 Scf00454.g17952 Scf00096.g8243 Scf00926.g22767 Scf00234.g13384 ctg48475.g28260 Scf00084.g7601 Scf00012.g1890 Scf00005.g1057 Scf00210.g12657 Scf00009.g1482 Scf00053.g5657 ctg16856.g27157 Scf00220.g12982 Scf00194.g12128 ctg31661.g27822 Scf00061.g6269 Scf00068.g6679 Scf00039.g4585 Scf00114.g9154 Scf00568.g19564 Scf00067.g6620
Scf00053.g5658 Scf00020.g2836 Scf01066.g23559 Scf00101.g8545 Scf00238.g13519 Scf00303.g15063 Scf00084.g7582 Scf00313.g15249 Scf00244.g13627 Scf00076.g7102 Scf01518.g24986 ctg59875.g28450 Scf01395.g24696 Scf00290.g14780 Scf00108.g8850 Scf00021.g2921 Scf00031.g3885 Scf00284.g14626 Scf00127.g9775 ctg55862.g28395 Scf00050.g5467 Scf01050.g23463 Scf00040.g4672 Scf00649.g20460 Scf00212.g12733
Scf00008.g1369 Scf00039.g4612 Scf00875.g22416 ctg12404.g26829 ctg19177.g27314 Scf00731.g21237 Scf00010.g1654 Scf00010.g1678 Scf00816.g21987 Scf00011.g1785 Scf00010.g1677 Scf00198.g12256 Scf00214.g12788 Scf01077.g23609 Scf00274.g14386 Scf00060.g6206 Scf00012.g1905 Scf00297.g14964 Scf00243.g13617 Scf00029.g3664 Scf00042.g4834 Scf00208.g12619 Scf00153.g10745 Scf03336.g26195 Scf00125.g9693
Scf00011.g1813 Scf00093.g8105 Scf00698.g20917 ctg17945.g27240 Scf00055.g5822 Scf00126.g9744 Scf00059.g6082 Scf00048.g5305 Scf00041.g4731 Scf00041.g4765 Scf01275.g24378 Scf00125.g9691 ctg13775.g26953 Scf00655.g20523 Scf00001.g45 Scf00452.g17908 Scf00004.g842 Scf01147.g23932 Scf00036.g4302 ctg37411.g28015 Scf00168.g11346 Scf00005.g1006 Scf00051.g5518 Scf01185.g24079 Scf00057.g5957
Scf00094.g8130 Scf00102.g8547 Scf00005.g975 Scf00589.g19826 Scf00238.g13520 Scf00243.g13608 Scf00112.g9043 Scf00004.g794 Scf00049.g5396 Scf00021.g2916 Scf00047.g5236 Scf01019.g23291 Scf00378.g16597 Scf01018.g23284 Scf01402.g24723 ctg57991.g28426 Scf02034.g25584 ctg13181.g26904 Scf00923.g22749 Scf00016.g2299 Scf00207.g12576 Scf00025.g3292 Scf02218.g25717 Scf00010.g1696 Scf00011.g1720
Scf02022.g25575 Scf01048.g23454 Scf04397.g26455 Scf00057.g5958 Scf01915.g25481 Scf00207.g12573 Scf00708.g21018 Scf00104.g8645 Scf00265.g14137 Scf00493.g18582 Scf00040.g4653 Scf00439.g17710 Scf00279.g14500 Scf00156.g10870 Scf00362.g16288 Scf00053.g5647 Scf00252.g13835 Scf00543.g19258 Scf00059.g6084 Scf00133.g10005 Scf00160.g11026 Scf00120.g9465 Scf00229.g13248 Scf00532.g19101 Scf00145.g10429
Scf00044.g5012 Scf00493.g18567 Scf00161.g11097 Scf01365.g24633 Scf00786.g21749 Scf00039.g4587 Scf00113.g9104 Scf00694.g20875 Scf01596.g25106 ctg38091.g28028 Scf00204.g12488 Scf00434.g17607 Scf00041.g4787 Scf00591.g19847 Scf00001.g208 Scf00141.g10319 Scf00464.g18099 Scf00020.g2764 Scf00054.g5776 Scf00108.g8857 Scf00133.g10006 Scf00541.g19234 Scf00305.g15126 ctg46129.g28206 Scf00109.g8910
Scf00015.g2169 ctg15689.g27085 Scf00029.g3724 Scf00389.g16798 Scf01472.g24889 ctg14102.g26978 Scf00082.g7508 Scf01596.g25103 Scf00213.g12761 Scf00012.g1880 Scf00222.g13049 Scf00024.g3187 Scf00343.g15889 Scf00359.g16227 Scf00031.g3882 ctg24523.g27564 Scf00066.g6554 Scf00127.g9779 Scf00031.g3860 Scf00943.g22856 Scf00089.g7878 Scf01490.g24920 Scf00714.g21065 ctg12633.g26849 Scf00020.g2838
Scf00084.g7613 Scf00766.g21557 Scf00234.g13383 Scf00111.g9029 Scf00040.g4683 Scf00191.g12011 Scf00003.g716 Scf00008.g1377 Scf00028.g3593 Scf00004.g841 Scf01230.g24238 Scf00056.g5919 Scf00134.g10090 Scf00237.g13491 Scf00001.g58 Scf00274.g14372 Scf00111.g8999 Scf00001.g274 Scf00747.g21387 Scf00333.g15669 Scf00028.g3546 Scf00150.g10656 Scf00300.g14986 ctg10319.g26618 Scf01713.g25266
ctg17094.g27168 Scf00007.g1264 Scf00021.g2875 Scf00059.g6085 Scf00151.g10691 Scf00177.g11564 Scf00208.g12598 Scf00030.g3779 Scf00207.g12562 Scf00068.g6662 Scf00498.g18648 Scf00149.g10611 Scf00199.g12318 Scf00022.g3002 Scf00218.g12956 Scf00034.g4188 Scf00004.g818 Scf00022.g3003 Scf00055.g5824 Scf00156.g10889 Scf00142.g10347 Scf01237.g24264 Scf00035.g4253 Scf00080.g7346 Scf02405.g25837
Scf00028.g3539 Scf00165.g11226 Scf00747.g21388 Scf00344.g15903 Scf00157.g10930 Scf00010.g1590 Scf00064.g6442 ctg26414.g27643 Scf00117.g9323 Scf00587.g19804 Scf00013.g2025 Scf01082.g23623 ctg19600.g27341 Scf00284.g14634 Scf00209.g12621 Scf00006.g1132 Scf00167.g11300 Scf00024.g3226 Scf00006.g1103 Scf00117.g9324 Scf00244.g13630 Scf00015.g2241 Scf00329.g15589 Scf00160.g11025 Scf00030.g3757
Scf00282.g14597 Scf00016.g2288 Scf00107.g8830 Scf00087.g7732 Scf00127.g9780 Scf00196.g12202 Scf00050.g5481 Scf00968.g23025 Scf00203.g12441 ctg16505.g27139 Scf00124.g9634 Scf00482.g18390 Scf00018.g2590 Scf00433.g17594 Scf00106.g8785 Scf00037.g4380 Scf00802.g21884 Scf03677.g26269 Scf00003.g654 Scf00151.g10671 Scf00142.g10358 Scf01884.g25450 Scf00686.g20790 ctg17109.g27172 Scf00007.g1253
ctg37603.g28018 Scf00337.g15755 Scf00042.g4801 Scf01752.g25307 Scf00003.g648 ctg20630.g27397 Scf00495.g18612 Scf03866.g26314 Scf00028.g3599 Scf01127.g23836 Scf00837.g22130 Scf00570.g19586 Scf00021.g2953 ctg20266.g27382 Scf00104.g8655 Scf00048.g5321 Scf00313.g15266 Scf00008.g1348 Scf01412.g24745 ctg37949.g28026 Scf00010.g1595 Scf00101.g8538 Scf00014.g2090 Scf00144.g10397 Scf00116.g9245
Scf01458.g24851 Scf00945.g22869 Scf00125.g9690 Scf00517.g18926 Scf00592.g19861 Scf00195.g12160 Scf00163.g11157 Scf00081.g7419 Scf00981.g23099 Scf00553.g19382 Scf04344.g26433 Scf02898.g26053 Scf00206.g12532 Scf00098.g8388 Scf00629.g20250 Scf00280.g14520 Scf00061.g6266 ctg60302.g28459 Scf00509.g18791 Scf00205.g12501 Scf00037.g4378 Scf00911.g22667 Scf00037.g4376 Scf00164.g11208 Scf00001.g279
Scf01262.g24343 Scf00227.g13185 Scf00340.g15828 Scf00211.g12710 Scf00020.g2819 Scf00798.g21843 Scf00064.g6445 Scf00102.g8589 Scf00011.g1725 Scf00126.g9723 Scf00639.g20343 Scf00048.g5343 Scf00037.g4373 Scf01196.g24126 Scf00007.g1282 Scf00004.g784 Scf00089.g7887 Scf00141.g10323 Scf00321.g15427 Scf00016.g2282 Scf00207.g12586 Scf00142.g10349 Scf00020.g2768 Scf01363.g24625 Scf02002.g25560
Scf01508.g24964 Scf00225.g13128 ctg17032.g27164 Scf00318.g15360 Scf00570.g19582 Scf00169.g11371 Scf02292.g25765 Scf02065.g25610 Scf00035.g4228 Scf02605.g25934 Scf00017.g2486 Scf00555.g19403 Scf00113.g9090 Scf00325.g15506 Scf00761.g21509 Scf00025.g3332 Scf00356.g16164 Scf01564.g25063 Scf00225.g13132 Scf00095.g8205 Scf00063.g6381 Scf00039.g4555 Scf00016.g2355 Scf00249.g13761 Scf01389.g24679
Scf00568.g19560 Scf00021.g2874 Scf00649.g20459 Scf00013.g1949 Scf00850.g22245 Scf00572.g19619 Scf00069.g6737 Scf00030.g3794 Scf00084.g7633 Scf00066.g6564 Scf00039.g4578 Scf00454.g17954 Scf00031.g3897 Scf00049.g5359 Scf01173.g24046 Scf00048.g5283 Scf01212.g24187 Scf00033.g4063 Scf00159.g10981 Scf00038.g4484 Scf01624.g25146 ctg09981.g26588 Scf00002.g484 Scf01102.g23725 ctg57901.g28425
Scf00708.g21021 Scf00213.g12767 ctg48007.g28246 Scf01037.g23397 Scf00185.g11812 Scf00046.g5143 Scf00036.g4287 Scf00043.g4908 Scf00062.g6323 Scf00060.g6188 Scf00031.g3883 Scf00089.g7844 Scf02636.g25949 Scf00023.g3165 Scf00655.g20519 Scf00649.g20452 Scf00638.g20329 Scf00207.g12559 Scf00601.g19958 Scf00035.g4232 Scf00354.g16119 Scf00019.g2647 Scf00056.g5932 Scf01380.g24657 Scf00039.g4551
Scf00022.g2986 Scf00032.g3994 Scf00721.g21138 Scf00015.g2217 Scf00300.g14990 Scf00459.g18050 Scf03214.g26170 Scf00031.g3850 Scf00867.g22361 Scf00123.g9607 Scf00439.g17702 Scf01048.g23453 Scf00290.g14770 ctg10860.g26684 Scf00052.g5600 Scf00157.g10912 Scf00506.g18757 Scf01139.g23896 Scf00041.g4776 Scf00001.g56 Scf00031.g3861 Scf00090.g7938 ctg47118.g28224 Scf00057.g5983 Scf00358.g16205
Scf00002.g531 Scf00888.g22507 Scf00078.g7245 Scf00019.g2684 Scf00042.g4827 Scf00345.g15931 Scf00047.g5257 Scf00063.g6388 Scf00481.g18364 Scf01568.g25072 Scf00533.g19111 Scf00466.g18130 ctg12030.g26793 Scf01331.g24540 Scf00031.g3852 Scf00318.g15365 Scf00609.g20055 Scf01027.g23347 Scf00001.g46 Scf01507.g24960 ctg16505.g27138 Scf00365.g16343 Scf00015.g2195 Scf00118.g9369 Scf00206.g12553
Scf00029.g3741 Scf00255.g13906 ctg18109.g27250 Scf00577.g19695 Scf00231.g13321 Scf00036.g4364 Scf00318.g15362 Scf04362.g26438 Scf00023.g3139 Scf00244.g13632 ctg27386.g27673 Scf02076.g25623 Scf00149.g10596 Scf00110.g8941 Scf00208.g12608 Scf00225.g13126 Scf00141.g10318 Scf00844.g22190 Scf00019.g2712 Scf00014.g2085 Scf00053.g5690 Scf00192.g12063 ctg22706.g27487 Scf00191.g12026 Scf00168.g11339
Scf00052.g5591 Scf00575.g19662 Scf00018.g2560 Scf00001.g61 Scf00027.g3445 Scf00682.g20763 Scf00144.g10404 Scf00571.g19602 Scf00037.g4438 Scf00584.g19768 Scf00120.g9464 Scf00076.g7138 Scf00244.g13625 Scf00130.g9875 Scf00540.g19208 Scf00086.g7700 Scf00047.g5225 ctg14187.g26986 Scf00027.g3499 Scf00012.g1881 Scf00008.g1434 Scf00594.g19882 Scf00814.g21979 Scf00159.g10991 Scf00574.g19655
Scf00013.g2000 Scf00162.g11131 Scf00541.g19236 Scf00203.g12438 Scf00280.g14530 Scf00652.g20481 Scf00374.g16509 Scf00054.g5758 Scf00033.g4054 Scf00093.g8058 Scf04543.g26492 Scf00399.g16989 Scf00160.g11030 Scf00891.g22526 Scf00175.g11554 Scf00030.g3770 Scf00226.g13160 Scf00024.g3242 Scf00052.g5583 Scf00862.g22319 Scf00030.g3771 Scf01349.g24589 Scf00157.g10932 Scf00026.g3387 Scf00511.g18836
Scf01744.g25301 Scf00290.g14781 Scf00891.g22532 Scf00191.g12031 Scf00057.g5968 ctg35212.g27946 Scf00218.g12924 Scf01232.g24249 Scf00090.g7894 Scf01770.g25334 Scf00546.g19304 Scf00512.g18848 Scf00206.g12558 Scf00143.g10384 Scf00279.g14505 Scf00028.g3594 Scf00912.g22671 ctg20928.g27415 Scf00064.g6480 Scf00528.g19050 Scf00059.g6073 Scf01137.g23884 Scf00164.g11207 Scf00190.g11978 Scf00001.g59
Scf00052.g5628 ctg10190.g26611 Scf00205.g12505 Scf00098.g8357 Scf01596.g25107 Scf00329.g15595 Scf00789.g21776 Scf00043.g4964 Scf00897.g22581 Scf00089.g7882 Scf00047.g5267 Scf00012.g1863 Scf04111.g26370 Scf00332.g15656 Scf01624.g25147 Scf00129.g9869 Scf01675.g25220 Scf00351.g16063 Scf00207.g12572 Scf00789.g21778 Scf00002.g417 ctg17559.g27198 Scf00277.g14466 Scf00583.g19757 Scf00094.g8163
Scf00127.g9768 ctg13083.g26890 Scf00094.g8165 Scf00171.g11438 Scf00475.g18281 Scf00363.g16302 Scf00066.g6531 Scf02014.g25567 Scf00425.g17437 Scf00003.g651 Scf00012.g1832 Scf00063.g6366 Scf00055.g5851 Scf00035.g4256 Scf00015.g2155 Scf00444.g17800 Scf00042.g4850 ctg26371.g27641 Scf00482.g18382 Scf00044.g5008 Scf00034.g4110 Scf00386.g16742 Scf00269.g14260 Scf04339.g26432 Scf00340.g15809
Scf00158.g10968 Scf00359.g16234 Scf00148.g10568 Scf04452.g26463 Scf00080.g7341 Scf01059.g23503 Scf00025.g3313 Scf00343.g15895 Scf00101.g8486 Scf00148.g10555 ctg10711.g26666 Scf00936.g22818 Scf00060.g6144 Scf00063.g6395 Scf00026.g3359 Scf00042.g4802 Scf00124.g9619 Scf00351.g16072 Scf00033.g4055 Scf00043.g4886 Scf00343.g15900 ctg34535.g27925 Scf00030.g3790 Scf00208.g12620 Scf00041.g4766
Scf00175.g11543 Scf00290.g14757 Scf00888.g22506 Scf00020.g2796 Scf01178.g24062 Scf00264.g14119 Scf01047.g23444 Scf00096.g8277 Scf02867.g26046 Scf00061.g6248 ctg38819.g28049 Scf00633.g20284 Scf00412.g17227 Scf00107.g8817 Scf01039.g23412 Scf00218.g12930 Scf00073.g6949 Scf00002.g409 Scf01014.g23258 Scf00563.g19485 Scf00012.g1844 Scf00060.g6153 Scf00181.g11708 Scf00467.g18159 Scf00389.g16796
Scf00558.g19435 Scf00086.g7699 Scf00083.g7528 Scf00601.g19961 Scf02386.g25825 Scf00142.g10350 Scf00100.g8432 Scf00073.g6939 Scf00567.g19544 Scf00054.g5720 Scf00283.g14604 Scf00001.g75 Scf00155.g10838 Scf00148.g10574 Scf00016.g2352 ctg39117.g28056 Scf00005.g1015 Scf00016.g2392 Scf02863.g26042 Scf00697.g20910 Scf00606.g20023 Scf00116.g9276 Scf01458.g24853 Scf00002.g468 Scf00676.g20723
Scf00005.g987 Scf02752.g25999 Scf00131.g9953 Scf00012.g1843 Scf01016.g23270 Scf00074.g6999 Scf00422.g17399 Scf00399.g16982 Scf01814.g25380 Scf00130.g9884 Scf00017.g2503 Scf00012.g1879 Scf00190.g11964 Scf00093.g8057 Scf00051.g5537 ctg14915.g27041 Scf00897.g22575 Scf00236.g13443 Scf00945.g22870 Scf00052.g5587 Scf00008.g1426 Scf01421.g24774 Scf00018.g2522 Scf01402.g24725 Scf00284.g14632
Scf00363.g16306 Scf00003.g729 Scf01458.g24852 Scf00376.g16546 Scf00029.g3662 Scf01134.g23864 ctg26635.g27651 Scf00005.g1021 Scf00663.g20612 Scf00045.g5064 Scf00472.g18235 Scf00876.g22423 Scf00004.g906 ctg37820.g28022 Scf00007.g1245 Scf00001.g44 Scf01921.g25484 Scf01804.g25366 Scf01150.g23952 Scf00018.g2538 Scf00560.g19460 Scf00110.g8931 Scf00108.g8849 Scf00596.g19890 Scf00177.g11596
Scf00021.g2897 Scf00098.g8358 Scf00194.g12141 Scf00013.g2033 Scf00368.g16395 Scf00001.g57 Scf00193.g12081 Scf00568.g19563 Scf00276.g14409 Scf00009.g1556 Scf00132.g9970 Scf01486.g24914 Scf00661.g20576 Scf00795.g21826 Scf02867.g26047 Scf00084.g7620 Scf00107.g8792 ctg12932.g26880 Scf00159.g10985 ctg10819.g26675 Scf02309.g25778 Scf00781.g21694 Scf00716.g21092 Scf00920.g22733 Scf00079.g7298
Scf01895.g25465 Scf00047.g5248 Scf00054.g5775 Scf03298.g26185 Scf02345.g25793 Scf00130.g9913 Scf00148.g10564 Scf00010.g1694 ctg49714.g28282 Scf00088.g7812 Scf00168.g11344 ctg38811.g28048 Scf00276.g14412 Scf00008.g1439 Scf00028.g3552 Scf00108.g8846 Scf00169.g11383 Scf00717.g21099 Scf00006.g1109 Scf00668.g20652 Scf00826.g22056 Scf01034.g23380 Scf00416.g17309 Scf00697.g20912 Scf00006.g1131
Scf00053.g5705 Scf02084.g25629 Scf00009.g1493 Scf00156.g10868 Scf00012.g1842 ctg18691.g27287 Scf00224.g13095 Scf01032.g23368 Scf00090.g7910 Scf00268.g14242 Scf00042.g4796 Scf00002.g477 Scf00954.g22932 Scf00102.g8567 Scf00306.g15148 Scf00013.g2052 Scf00437.g17659 Scf00262.g14088 Scf00161.g11070 Scf00322.g15451 Scf00018.g2630 Scf00017.g2506 Scf00110.g8971 Scf01092.g23680 ctg10867.g26685
Scf00033.g4083 Scf00026.g3420 Scf02286.g25760 Scf00018.g2567 Scf00559.g19453 Scf00196.g12176 Scf00268.g14229 Scf00138.g10210 Scf01222.g24216 Scf00388.g16780 Scf00273.g14358 ctg17655.g27204 Scf00782.g21710 Scf00001.g342 Scf00360.g16251 ctg11702.g26763 ctg33996.g27904 Scf00794.g21818 Scf00033.g4093 Scf00105.g8741 ctg42354.g28140 Scf00487.g18485 Scf00142.g10336 Scf01014.g23264 Scf00315.g15314
Scf00148.g10544 Scf00054.g5734 Scf00019.g2689 ctg18691.g27288 Scf00440.g17718 Scf00218.g12933 Scf00061.g6232 Scf00592.g19862 Scf00001.g373 Scf00098.g8385 Scf00194.g12120 Scf00076.g7121 Scf00025.g3339 Scf00017.g2453 Scf00168.g11338 Scf00025.g3329 Scf00027.g3509 Scf00481.g18365 Scf00044.g4982 Scf00500.g18683 Scf00040.g4661 Scf00037.g4434 Scf00074.g7004 Scf00512.g18845 ctg34314.g27915
Scf00199.g12315 Scf00010.g1658 Scf02006.g25564 Scf03202.g26155 Scf01024.g23324 Scf00387.g16754 Scf00042.g4853 Scf00001.g168 Scf00148.g10548 Scf02252.g25741 Scf01210.g24177 Scf00027.g3489 Scf00014.g2124 Scf01210.g24179 Scf00293.g14817 Scf00657.g20545 Scf00004.g899 Scf00163.g11163 Scf00735.g21272 Scf00031.g3929 Scf00017.g2429 Scf00134.g10097 Scf00296.g14913 Scf00197.g12224 Scf03921.g26326
Scf00023.g3147 Scf00029.g3645 Scf00056.g5944 Scf00018.g2573 Scf00114.g9145 Scf00262.g14089 Scf00314.g15286 Scf00191.g12032 Scf01870.g25437 Scf00009.g1545 Scf00092.g8053 Scf00037.g4429 Scf00008.g1422 Scf00481.g18360 Scf00151.g10678 Scf00170.g11428 Scf02151.g25687 Scf00027.g3474 Scf00008.g1468 Scf00655.g20511 Scf00063.g6397 Scf00215.g12842 Scf00205.g12512 Scf00049.g5421 Scf00277.g14470
Scf00071.g6843 Scf01185.g24080 Scf00764.g21541 Scf00072.g6881 Scf00035.g4243 Scf00130.g9900 Scf00225.g13129 Scf00623.g20176 Scf00013.g2012 Scf00063.g6363 ctg23086.g27502 Scf01120.g23809 Scf00006.g1130 Scf00345.g15926 Scf00042.g4823 Scf00005.g982 Scf01478.g24900 Scf01403.g24728 Scf01500.g24944 Scf00583.g19751 Scf00014.g2088 ctg41068.g28110 Scf00307.g15164 Scf00223.g13059 Scf00030.g3781
Scf00007.g1263 Scf00039.g4588 Scf00818.g22011 Scf00029.g3740 Scf00575.g19667 Scf00251.g13810 Scf01154.g23973 Scf03357.g26203 Scf01356.g24606 Scf00267.g14210 Scf00118.g9350 ctg36412.g27990 Scf00052.g5575 Scf00210.g12669 Scf00717.g21098 Scf02189.g25707 Scf00133.g10054 Scf01231.g24243 Scf00193.g12076 Scf00066.g6558 Scf00204.g12487 Scf00094.g8140 Scf00017.g2404 Scf00005.g976 Scf00047.g5276
Scf00013.g2026 Scf00050.g5442 Scf00201.g12378 Scf00153.g10751 Scf00540.g19200 Scf00060.g6162 Scf01134.g23865 Scf00384.g16713 Scf00010.g1621 ctg43167.g28153 Scf00205.g12510 Scf00456.g17988 Scf00599.g19929 Scf00057.g5956 Scf00552.g19360 Scf00567.g19543 Scf01178.g24059 Scf00078.g7207 Scf00286.g14674 Scf00437.g17663 Scf00674.g20710 ctg12167.g26809 Scf01579.g25086 Scf00008.g1389 Scf00639.g20336
Scf00828.g22070 Scf00105.g8697 Scf00540.g19217 Scf01084.g23644 Scf00119.g9398 Scf01041.g23419 Scf00266.g14171 Scf00853.g22276 Scf00190.g12001 Scf00043.g4939 Scf00220.g12984 Scf00078.g7255 Scf00450.g17893 Scf00483.g18398 Scf00358.g16192 Scf00020.g2754 Scf00019.g2730 ctg25910.g27630 Scf01304.g24452 Scf00067.g6624 Scf00079.g7268 Scf01117.g23791 Scf00473.g18247 ctg10819.g26676 Scf00041.g4795
Scf00011.g1743 ctg30881.g27799 Scf00013.g1967 Scf00668.g20649 Scf00006.g1170 Scf01930.g25497 Scf00435.g17631 Scf00548.g19322 Scf00287.g14706 Scf00064.g6459 Scf00084.g7632 Scf00301.g15016 Scf00025.g3273 Scf00168.g11318 Scf00188.g11941 Scf00049.g5400 Scf00795.g21829 Scf00455.g17970 Scf01210.g24180 Scf00700.g20940 Scf01189.g24096 Scf00805.g21908 Scf00724.g21168 Scf00102.g8556 Scf00331.g15644
Scf00327.g15552 Scf00195.g12158 Scf01185.g24082 Scf01593.g25100 ctg15085.g27056 Scf01625.g25148 Scf00013.g2018 Scf00006.g1078 Scf00501.g18695 Scf00533.g19109 Scf00001.g135 Scf00943.g22857 Scf00048.g5293 Scf00133.g10050 Scf00377.g16575 Scf00276.g14410 Scf00880.g22446 Scf00690.g20846 Scf00487.g18480 Scf00133.g10012 Scf00387.g16756 Scf00011.g1814 Scf00340.g15807 ctg17559.g27197 Scf00441.g17738

Regulon: Scf00001.g97 targets
